A KEGG organism pathway
Organism: Mycoplasma mobile (Prokaryotes > Bacteria > Mycoplasmatota > Mesomycoplasma)
The steps and any description are KEGG's general ones. This genome's genes are matched to them by orthology.

Reactions:
  UDP-glucose => UDP-glucuronate. UDP-glucose + H2O + 2 NAD+ <=> UDP-glucuronate + 2 NADH + 2 H+ (R00286, EC 1.1.1.22). Catalysed by UDPglucose 6-dehydrogenase: udgA (MMOB6010).
  D-Glucose 1-phosphate <=> UDP-glucose. UTP + D-Glucose 1-phosphate <=> Diphosphate + UDP-glucose (R00289, EC 2.7.7.9). Catalysed by UTP--glucose-1-phosphate uridylyltransferase: galU (MMOB1170).

Other genes on the map:
  galE (MMOB1930): udp-glucose 4-epimerase [K01784; EC 5.1.3.2]
  glf (MMOB4200): UDP-galactopyranose mutase [K01854; EC 5.4.99.9]
  manA (MMOB5280): mannose-6-phosphate isomerase [K01809; EC 5.3.1.8]

Name of this pathway: O-Antigen nucleotide sugar biosynthesis - Mycoplasma mobile
KEGG pathway mmo00541
Class: Metabolism > Glycan biosynthesis and metabolism
